A KEGG organism pathway
Organism: Bacteroides cellulosilyticus (Prokaryotes > Bacteria > Bacteroidota > Bacteroides)
Derived from the reference map by orthology, which does not show that the pathway is active here.

Reaction sequence 1 (genes listed for only part of it)
1. GTP => 2,5-Diamino-6-(5-phospho-D-ribosylamino)pyrimidin-4(3H)-one. GTP + 4 H2O <=> Formate + 2,5-Diamino-6-(5-phospho-D-ribosylamino)pyrimidin-4(3H)-one + 2 Orthophosphate (R00425, EC 3.5.4.25). Catalysed by 3,4-dihydroxy 2-butanone 4-phosphate synthase / GTP cyclohydrolase II: ribBA (BcellWH2_01947).
2. 2,5-Diamino-6-(5-phospho-D-ribosylamino)pyrimidin-4(3H)-one => 5-Amino-6-(5'-phosphoribosylamino)uracil. 2,5-Diamino-6-(5-phospho-D-ribosylamino)pyrimidin-4(3H)-one + H2O <=> 5-Amino-6-(5'-phosphoribosylamino)uracil + Ammonia (R03459, EC 3.5.4.26). Catalysed by diaminohydroxyphosphoribosylaminopyrimidine deaminase / 5-amino-6-(5-phosphoribosylamino)uracil reductase: ribD (BcellWH2_02147).
3. 5-Amino-6-(5'-phosphoribosylamino)uracil => 5-Amino-6-(5'-phospho-D-ribitylamino)uracil. 5-Amino-6-(5'-phospho-D-ribitylamino)uracil + NADP+ <=> 5-Amino-6-(5'-phosphoribosylamino)uracil + NADPH + H+ (R03458, EC 1.1.1.193). Catalysed by diaminohydroxyphosphoribosylaminopyrimidine deaminase / 5-amino-6-(5-phosphoribosylamino)uracil reductase: ribD.
4. 5-Amino-6-(5'-phospho-D-ribitylamino)uracil => 5-Amino-6-(1-D-ribitylamino)uracil. Reaction R07280. No gene is listed for this step.
5. New starting compound: D-Ribulose 5-phosphate => L-3,4-Dihydroxybutan-2-one 4-phosphate. D-Ribulose 5-phosphate <=> L-3,4-Dihydroxybutan-2-one 4-phosphate + Formate (R07281, EC 4.1.99.12). Catalysed by 3,4-dihydroxy 2-butanone 4-phosphate synthase / GTP cyclohydrolase II: ribBA.
6. 5-Amino-6-(1-D-ribitylamino)uracil + L-3,4-Dihydroxybutan-2-one 4-phosphate => 6,7-Dimethyl-8-(D-ribityl)lumazine. 5-Amino-6-(1-D-ribitylamino)uracil + L-3,4-Dihydroxybutan-2-one 4-phosphate <=> 6,7-Dimethyl-8-(D-ribityl)lumazine + 2 H2O + Orthophosphate (R04457, EC 2.5.1.78). Catalysed by 6,7-dimethyl-8-ribityllumazine synthase: ribH (BcellWH2_04197).
7. 6,7-Dimethyl-8-(D-ribityl)lumazine => Riboflavin. 2 6,7-Dimethyl-8-(D-ribityl)lumazine <=> Riboflavin + 5-Amino-6-(1-D-ribitylamino)uracil (R00066, EC 2.5.1.9). Catalysed by riboflavin synthase: ribE (BcellWH2_05105).
8. Riboflavin => FMN. ATP + Riboflavin <=> ADP + FMN (R00549, EC 2.7.1.26). Catalysed by riboflavin kinase / FMN adenylyltransferase: ribF (BcellWH2_03280).
9. FMN => FAD. ATP + FMN <=> Diphosphate + FAD (R00161, EC 2.7.7.2). Catalysed by riboflavin kinase / FMN adenylyltransferase: ribF.

Further reactions
- FMN => Reduced FMN. Reduced FMN + NAD+ <=> FMN + NADH + H+ (R05705, EC 1.5.1.39). Catalysed by FMN reductase [NAD(P)H]: nfrA2_2 (BcellWH2_01611).
- FMN => Reduced FMN. Reduced FMN + NADP+ <=> FMN + NADPH + H+ (R05706, EC 1.5.1.39). Catalysed by FMN reductase [NAD(P)H]: nfrA2_2.

Compounds on the reference map, across all species
FAD; GTP; FMN; D-Ribulose 5-phosphate; Dimethylallyl diphosphate; Riboflavin; Ribitol; Reduced riboflavin; 5-Amino-6-(5'-phosphoribosylamino)uracil; 2,5-Diamino-6-(5-phospho-D-ribosylamino)pyrimidin-4(3H)-one; FADH2; Prenol; Lumichrome; Reduced FMN; Dimethylbenzimidazole; 6,7-Dimethyl-8-(D-ribityl)lumazine; 5-Amino-6-(5'-phospho-D-ribitylamino)uracil; 5-Amino-6-(1-D-ribitylamino)uracil; 7-Hydroxy-6-methyl-8-ribityllumazine; L-3,4-Dihydroxybutan-2-one 4-phosphate; 2-Amino-5-formylamino-6-(5-phospho-D-ribosylamino)pyrimidin-4(3H)-one; 2,5-Diamino-6-(5-phospho-D-ribitylamino)pyrimidin-4(3H)-one; Dimethylallyl phosphate; Prenylated FMNH2

This pathway is Riboflavin metabolism - Bacteroides cellulosilyticus.
KEGG pathway bcel00740
Class: Metabolism > Metabolism of cofactors and vitamins

Related pathways
- Pentose phosphate pathway; Pentose and glucuronate interconversions; Purine metabolism; Porphyrin metabolism; Terpenoid backbone biosynthesis
